Organism: Thermogutta terrifontis. Proteins placed by automatic annotation (unreviewed entries).

Sub-pathway: phenylpyruvate from prephenate
Step 1 of 1: prephenate dehydratase (EC 4.2.1.51); chorismate mutase (EC 5.4.99.5). Genes: THTE_2090 (A0A286RFH7)
  prephenate + H(+) = 3-phenylpyruvate + CO2 + H2O [RHEA:21648]
  chorismate = prephenate [RHEA:13897]

Pathway: L-phenylalanine biosynthesis (amino-acid biosynthesis) in Thermogutta terrifontis.
